A KEGG organism pathway
Organism: Corynebacterium hadale (Prokaryotes > Bacteria > Actinomycetota > Corynebacterium)
Genes are placed on KEGG's reference pathway by orthology. The organism may not use every step.

[Reaction sequence 1]
Step 1: D-Glucose 1-phosphate => dTDP-glucose. dTTP + D-Glucose 1-phosphate <=> Diphosphate + dTDP-glucose (R02328, EC 2.7.7.24). Catalysed by glucose-1-phosphate thymidylyltransferase: rmlA (CHAD_01050).
Step 2: dTDP-glucose => dTDP-4-oxo-6-deoxy-D-glucose. dTDP-glucose <=> dTDP-4-oxo-6-deoxy-D-glucose + H2O (R06513, EC 4.2.1.46). Catalysed by dTDP-glucose 4,6-dehydratase: rmlB (CHAD_01065).
Step 3: dTDP-4-oxo-6-deoxy-D-glucose <=> dTDP-4-dehydro-beta-L-rhamnose (R06514, EC 5.1.3.13). Catalysed by dTDP-4-dehydrorhamnose 3,5-epimerase/reductase: rfbC (CHAD_01060).
Step 4: dTDP-4-dehydro-beta-L-rhamnose => dTDP-L-rhamnose. dTDP-L-rhamnose + NADP+ <=> dTDP-4-dehydro-beta-L-rhamnose + NADPH + H+ (R02777, EC 1.1.1.133). Catalysed by dTDP-4-dehydrorhamnose 3,5-epimerase/reductase: rfbC.

[Reaction sequence 2]
Step 1: UDP-N-acetyl-alpha-D-glucosamine <=> UDP-N-acetyl-D-mannosamine (R00420, EC 5.1.3.14). Catalysed by UDP-N-acetylglucosamine 2-epimerase (non-hydrolysing): wecB (CHAD_09005).
Step 2: UDP-N-acetyl-D-mannosamine => UDP-N-acetyl-D-mannosaminouronate. UDP-N-acetyl-D-mannosamine + 2 NAD+ + H2O <=> UDP-N-acetyl-D-mannosaminouronate + 2 NADH + 2 H+ (R03317, EC 1.1.1.336). Catalysed by UDP-N-acetyl-D-mannosaminuronic acid dehydrogenase: wbpA (CHAD_09000).

[Further reactions]
* UDP-glucose => UDP-glucuronate. UDP-glucose + H2O + 2 NAD+ <=> UDP-glucuronate + 2 NADH + 2 H+ (R00286, EC 1.1.1.22). Catalysed by UDPglucose 6-dehydrogenase: tuaD (CHAD_11110).
* D-Mannose 1-phosphate <=> GDP-mannose. GTP + D-Mannose 1-phosphate <=> Diphosphate + GDP-mannose (R00885, EC 2.7.7.13). Catalysed by mannose-1-phosphate guanylyltransferase: hddC (CHAD_02915).
* D-Glucose 1-phosphate <=> UDP-glucose. UTP + D-Glucose 1-phosphate <=> Diphosphate + UDP-glucose (R00289, EC 2.7.7.9). Catalysed by UTP--glucose-1-phosphate uridylyltransferase: gtaB (CHAD_03810).
* N-Acetyl-alpha-D-glucosamine 1-phosphate => UDP-N-acetyl-alpha-D-glucosamine. UTP + N-Acetyl-alpha-D-glucosamine 1-phosphate <=> Diphosphate + UDP-N-acetyl-alpha-D-glucosamine (R00416, EC 2.7.7.23). Catalysed by bifunctional UDP-N-acetylglucosamine pyrophosphorylase / glucosamine-1-phosphate N-acetyltransferase: glmU (CHAD_04180).

This pathway is O-Antigen nucleotide sugar biosynthesis - Corynebacterium hadale.
KEGG pathway chad00541
Class: Metabolism > Glycan biosynthesis and metabolism

[Modules complete in this genome]
* dTDP-L-Rha biosynthesis, Glc-1P => dTDP-L-Rha (M00793)
* UDP-ManNAcA biosynthesis, UDP-GlcNAc => UDP-ManNAcA (M01014)
